L-proline biosynthesis in Gimesia alba

Class: Amino-acid biosynthesis. Proteins placed by automatic annotation (unreviewed entries).

Sub-pathway: L-glutamate 5-semialdehyde from L-glutamate
Step 1 of 2: glutamate 5-kinase (EC 2.7.2.11). Genes: proB (Pan241w_54060, A0A517RN25)
  L-glutamate + ATP = L-glutamyl 5-phosphate + ADP [RHEA:14877]
Step 2 of 2: glutamate-5-semialdehyde dehydrogenase (EC 1.2.1.41). Genes: proA_1 (Pan241w_14000, A0A517RBS5)
  L-glutamate 5-semialdehyde + phosphate + NADP(+) = L-glutamyl 5-phosphate + NADPH + H(+) [RHEA:19541]

Sub-pathway: L-proline from L-glutamate 5-semialdehyde
Step 1 of 1: pyrroline-5-carboxylate reductase (EC 1.5.1.2). Genes: proC (Pan241w_05310, A0A517R9A5)
  L-proline + NAD(+) = (S)-1-pyrroline-5-carboxylate + NADH + 2 H(+) [RHEA:14105]
  L-proline + NADP(+) = (S)-1-pyrroline-5-carboxylate + NADPH + 2 H(+) [RHEA:14109]
